AGORA2 Lachnobacterium bovis S1b: genome-scale metabolic model of Lachnobacterium bovis S1b (version 2.01)
AGORA2 reconstructs the metabolism of human-associated microbes: drafts from KBase/ModelSEED refined with the DEMETER pipeline (Heinken et al. 2023, PMID 36658342).

The model has 985 reactions, 921 metabolites and 540 genes. Metabolites by compartment: cytoplasm 825, extracellular 96.
Reactions are grouped by the subsystem they have in other AGORA2 strains.

Subsystems (reactions, genes):
- Glycerophospholipid metabolism: 161, 14
- Exchange/demand reaction: 106, 105
- Fatty acid synthesis: 103, 8
- Transport, extracellular: 99, 64
- Nucleotide interconversion: 41, 22
- Cell wall biosynthesis: 39, 23
- Glycolysis/gluconeogenesis: 28, 22
- Valine, leucine, and isoleucine metabolism: 23, 14
- Pyrimidine synthesis: 23, 21
- Vitamin B12 metabolism: 21, 10
- Peptide metabolism: 18, 2
- Methionine and cysteine metabolism: 17, 13
- NAD metabolism: 15, 10
- Folate metabolism: 15, 8
- Terpenoid backbone biosynthesis: 14, 10
- Starch and sucrose metabolism: 13, 13
- Arginine and proline metabolism: 12, 12
- Pyruvate metabolism: 12, 13
- Purine synthesis: 11, 9
- Glycine, serine, alanine, and threonine metabolism: 11, 10
- Pentose phosphate pathway: 11, 13
- CoA synthesis: 10, 7
- Ubiquinone and other terpenoid-quinone biosynthesis: 10, 0
- Histidine metabolism: 10, 11
- Phenylalanine metabolism: 10, 11
- Tryptophan metabolism: 9, 6
- Aminosugar metabolism: 9, 10
- Vitamin B2 metabolism: 9, 9
- Fatty acid oxidation: 8, 4
- Thiamine metabolism: 8, 8
- Vitamin B6 metabolism: 7, 6
- Purine catabolism: 7, 4
- Alanine and aspartate metabolism: 7, 8
- Pyrimidine catabolism: 7, 5
- Butanoate metabolism: 6, 2
- Urea cycle: 6, 5
- Lysine metabolism: 5, 4
- Plant polysaccharide degradation: 5, 5
- Galactose metabolism: 5, 5
- Glutamate metabolism: 5, 8
- Nucleotide salvage pathway: 4, 3
- Cholesterol metabolism: 4, 3
- Fructose and mannose metabolism: 4, 4
- Unassigned: 4, 4
- Citric acid cycle: 3, 2
- Propanoate metabolism: 3, 3
- Tyrosine metabolism: 3, 5
- Glutathione metabolism: 2, 2
- Pentose and glucuronate interconversions: 2, 2
- Respiration: 2, 13
- Biotin metabolism: 2, 4
- Nucleotide sugar metabolism: 2, 2
- Glyoxylate and dicarboxylate metabolism: 2, 4
- Beta-alanine metabolism: 1, 1
- Benzoate degradation: 1, 3
- Heme synthesis: 1, 1
- tRNA Charging: 1, 1
- Tetrahydrobiopterin metabolism: 1, 1
- Miscellaneous: 1, 0
- Inositol phosphate metabolism: 1, 1
- Oxidative phosphorylation: 1, 1
- Lipopolysaccharide biosynthesis: 1, 2
- ROS detoxification: 1, 2
- Sulfur metabolism: 1, 1
- Reactions with no subsystem: 1, 0